Organism: Martinezella miluonensis. Proteins placed by automatic annotation (unreviewed entries).

Sub-pathway: cob(II)yrinate a,c-diamide from precorrin-2 (aerobic route)
Step 9 of 10: hydrogenobyrinic acid a,c-diamide synthase (glutamine-hydrolyzing) (EC 6.3.5.9). Genes: cobB (GA0061102_104829, A0A1C3WZF3)
  hydrogenobyrinate + 2 L-glutamine + 2 ATP + 2 H2O = hydrogenobyrinate a,c-diamide + 2 L-glutamate + 2 ADP + 2 phosphate + 2 H(+) [RHEA:12544]

Sub-pathway: adenosylcobalamin from cob(II)yrinate a,c-diamide
Step 2 of 7: corrinoid adenosyltransferase (EC 2.5.1.17). Genes: GA0061102_104836 (A0A1C3WZR3)
  2 cob(II)yrinate a,c diamide + reduced [electron-transfer flavoprotein] + 2 ATP = 2 adenosylcob(III)yrinate a,c-diamide + 2 triphosphate + oxidized [electron-transfer flavoprotein] + 3 H(+) [RHEA:11528]
  2 cob(II)alamin + reduced [electron-transfer flavoprotein] + 2 ATP = 2 adenosylcob(III)alamin + 2 triphosphate + oxidized [electron-transfer flavoprotein] + 3 H(+) [RHEA:28671]
Step 2 of 7: corrinoid adenosyltransferase (EC 2.5.1.17). Genes: GA0061102_103464 (A0A1C3WNP9)
  2 cob(II)alamin + reduced [electron-transfer flavoprotein] + 2 ATP = 2 adenosylcob(III)alamin + 2 triphosphate + oxidized [electron-transfer flavoprotein] + 3 H(+) [RHEA:28671]
  2 cob(II)yrinate a,c diamide + reduced [electron-transfer flavoprotein] + 2 ATP = 2 adenosylcob(III)yrinate a,c-diamide + 2 triphosphate + oxidized [electron-transfer flavoprotein] + 3 H(+) [RHEA:11528]
Step 5 of 7: adenosylcobinamide-phosphate guanylyltransferase (EC 2.7.7.62); adenosylcobinamide kinase (EC 2.7.1.156). Genes: GA0061102_104840 (A0A1C3WZD5)
  adenosylcob(III)inamide phosphate + GTP + H(+) = adenosylcob(III)inamide-GDP + diphosphate [RHEA:22712]
  adenosylcob(III)inamide + GTP = adenosylcob(III)inamide phosphate + GDP + H(+) [RHEA:15765]
  adenosylcob(III)inamide + ATP = adenosylcob(III)inamide phosphate + ADP + H(+) [RHEA:15769]
Step 7 of 7: adenosylcobinamide-GDP ribazoletransferase (EC 2.7.8.26). Genes: cobS (GA0061102_104739, A0A1C3WYV4)
  alpha-ribazole + adenosylcob(III)inamide-GDP = adenosylcob(III)alamin + GMP + H(+) [RHEA:16049]
  alpha-ribazole 5'-phosphate + adenosylcob(III)inamide-GDP = adenosylcob(III)alamin 5'-phosphate + GMP + H(+) [RHEA:23560]

Not placed at a step:
Member: threonine-phosphate decarboxylase (EC 4.1.1.81). Genes: GA0061102_104828 (A0A1C3WZC2)
  O-phospho-L-threonine + H(+) = (R)-1-aminopropan-2-yl phosphate + CO2 [RHEA:11492]
Other members. Genes: GA0061102_100585 (A0A1C3UR59), GA0061102_100589 (A0A1C3UR72), GA0061102_100586 (A0A1C3UR78), GA0061102_100587 (A0A1C3UR96), GA0061102_100584 (A0A1C3URI2), GA0061102_100588 (A0A1C3URL1), cobQ (GA0061102_104842, A0A1C3WZI6), cobD (GA0061102_104827, A0A1C3X017)

Pathway: adenosylcobalamin biosynthesis (cofactor biosynthesis) in Martinezella miluonensis.
